Streptomyces netropsis M-141
============================

Carbohydrate-active enzymes of this genome, by CAZy family (locus or protein name [GenBank protein]).
Taxonomy ID: 55404
Lineage: cellular organisms; Bacteria; Bacillati; Actinomycetota; Actinomycetes; Kitasatosporales; Streptomycetaceae; Streptomyces
Glycoside Hydrolases (GH) in 69 proteins; GlycosylTransferases (GT) in 65 proteins; Polysaccharide Lyases (PL) in 2 proteins; Carbohydrate Esterases (CE) in 4 proteins; Auxiliary Activitys (AA) in 2 proteins; Carbohydrate-Binding Modules (CBM) in 33 proteins

GH1
  WEB32_12545 [WXH39081.1]
GH2
  WEB32_29580 [WXH42162.1]
GH3
  WEB32_22825 [WXH40928.1]
  WEB32_10980 [WXH38805.1]
  WEB32_22980 [WXH40959.1]
  WEB32_05940 [WXH37900.1]
GH4
  WEB32_12085 [WXH38996.1]
  WEB32_11445 [WXH38890.1]
GH5
  WEB32_29360 [WXH42122.1]
  WEB32_00680 [WXH36917.1]
GH5+CBMnc
  WEB32_30980 [WXH42422.1]
GH6
  WEB32_12675 [WXH39103.1]
  WEB32_31390 [WXH42497.1]
GH13
  WEB32_23995 [WXH41145.1]
  WEB32_10075 [WXH38642.1]
  WEB32_26385 (TreY) [WXH41577.1]
  WEB32_23990 (TreS) [WXH41144.1]
  WEB32_10095 [WXH38645.1]
GH15
  WEB32_08060 [WXH38279.1]
  WEB32_01920 [WXH37151.1]
  WEB32_08430 [WXH38340.1]
GH18
  WEB32_29205 [WXH42093.1]
  WEB32_00900 [WXH36960.1]
  WEB32_06350 [WXH37974.1]
GH18+CBM5
  WEB32_06650 [WXH38028.1]
GH20
  WEB32_13155 [WXH39183.1]
  WEB32_21060 [WXH40609.1]
GH23
  WEB32_19435 [WXH40306.1]
GH25
  WEB32_05720 [WXH37861.1]
GH33
  WEB32_27950 [WXH41865.1]
GH38
  WEB32_29350 [WXH42120.1]
GH39
  WEB32_28550 [WXH41972.1]
GH46
  WEB32_28360 [WXH41938.1]
GH65
  WEB32_30645 [WXH42362.1]
GH65+CBM32
  WEB32_04200 [WXH37576.1]
GH77
  WEB32_12045 (MalQ) [WXH38989.1]
GH84+CBM32
  WEB32_12035 [WXH43308.1]
GH85
  WEB32_29355 [WXH42121.1]
GH89
  WEB32_14325 [WXH39399.1]
GH89+CBM108
  WEB32_10045 [WXH38636.1]
GH92
  WEB32_29115 [WXH42076.1]
GH101
  WEB32_09095 [WXH38459.1]
GH109
  WEB32_33195 [WXH42834.1]
GH113
  WEB32_09135 [WXH38467.1]
GH114
  WEB32_31720 [WXH42560.1]
GH135
  WEB32_31715 [WXH42559.1]
GH176
  WEB32_25540 [WXH41421.1]
GH178
  WEB32_10505 [WXH38721.1]
GH184
  WEB32_22290 [WXH40832.1]
  WEB32_30360 [WXH42306.1]
GHnc
  WEB32_34205 (fragment) [WXH43017.1]
  WEB32_13995 [WXH39337.1]
  WEB32_14145 [WXH39365.1]
  WEB32_22525 [WXH43437.1]
  WEB32_01810 [WXH37131.1]
  WEB32_01600 [WXH37092.1]
  WEB32_08245 [WXH38308.1]
  WEB32_28430 [WXH41951.1]
GHnc+CBM50
  WEB32_13920 [WXH39322.1]
  WEB32_13925 [WXH39323.1]
GT1
  WEB32_31900 [WXH42592.1]
  WEB32_01185 [WXH37012.1]
  WEB32_04195 [WXH37575.1]
  WEB32_26415 (MgT) [WXH41582.1]
  WEB32_32720 [WXH42744.1]
  WEB32_06475 [WXH37996.1]
  WEB32_31930 [WXH42597.1]
  WEB32_03680 [WXH37475.1]
  WEB32_03385 [WXH37421.1]
GT2
  WEB32_13620 [WXH39269.1]
  WEB32_09150 [WXH38470.1]
  WEB32_06315 [WXH37967.1]
  WEB32_31370 [WXH43549.1]
  WEB32_13395 [WXH39229.1]
  WEB32_21220 [WXH40637.1]
  WEB32_13370 [WXH39224.1]
  WEB32_28565 [WXH41974.1]
  WEB32_28570 [WXH41975.1]
  WEB32_11810 [WXH38952.1]
  WEB32_35075 [WXH43163.1]
  WEB32_12665 [WXH39101.1]
  WEB32_13380 [WXH39226.1]
  WEB32_30115 [WXH42260.1]
  WEB32_00065 [WXH36818.1]
  WEB32_01420 [WXH37057.1]
  WEB32_16425 [WXH39763.1]
GT4
  WEB32_06175 [WXH37941.1]
  WEB32_31530 [WXH42524.1]
  WEB32_08070 [WXH38281.1]
  WEB32_30965 (fragment) [WXH42419.1]
  WEB32_09680 [WXH38568.1]
  WEB32_07045 [WXH38104.1]
  WEB32_19865 (MshA) [WXH40386.1]
  WEB32_10515 [WXH38723.1]
  WEB32_31690 (PelF) [WXH42554.1]
  WEB32_13375 [WXH39225.1]
  WEB32_15000 [WXH39521.1]
  WEB32_21055 [WXH40608.1]
  WEB32_15005 [WXH39522.1]
  WEB32_22510 [WXH40876.1]
  WEB32_07970 [WXH38263.1]
GT20
  WEB32_20140 [WXH40438.1]
GT28
  WEB32_09440 (MurG) [WXH38523.1]
  WEB32_31600 [WXH42537.1]
  WEB32_16385 [WXH39755.1]
GT35
  WEB32_24005 (GlgP) [WXH41147.1]
GT39
  WEB32_14170 [WXH39370.1]
GT51
  WEB32_26280 [WXH41558.1]
  WEB32_21850 [WXH40749.1]
  WEB32_18585 [WXH40148.1]
  WEB32_12840 [WXH39131.1]
  WEB32_17360 [WXH39930.1]
  WEB32_32175 [WXH42641.1]
GT81
  WEB32_20145 [WXH40439.1]
GT87
  WEB32_10615 (fragment) [WXH43284.1]
  WEB32_11640 [WXH38925.1]
GT119
  WEB32_11755 (RodA) [WXH38943.1]
  WEB32_09445 (FtsW) [WXH38524.1]
  WEB32_17125 [WXH39892.1]
  WEB32_06240 [WXH43220.1]
GTnc
  WEB32_28250 [WXH43512.1]
  WEB32_01085 [WXH36994.1]
  WEB32_27225 [WXH41732.1]
  WEB32_22930 [WXH40949.1]
  WEB32_13560 [WXH39258.1]
PL6
  WEB32_00700 [WXH36921.1]
PL8
  WEB32_24415 [WXH41222.1]
CE4
  WEB32_10015 [WXH38630.1]
CE9
  WEB32_20105 (NagA) [WXH40431.1]
CE14
  WEB32_22230 (MshB) [WXH40820.1]
  WEB32_21635 (McA) [WXH40709.1]
AA10
  WEB32_34435 [WXH43058.1]
  WEB32_12645 [WXH39098.1]
CBM2+GH18
  WEB32_23560 [WXH41064.1]
  WEB32_34440 [WXH43572.1]
CBM13
  WEB32_04250 [WXH37586.1]
  WEB32_03040 (fragment) [WXH37358.1]
  WEB32_34965 [WXH43580.1]
  WEB32_21880 [WXH40755.1]
  WEB32_30845 [WXH42396.1]
  WEB32_02745 [WXH37301.1]
  WEB32_23915 [WXH41133.1]
  WEB32_34225 [WXH43020.1]
  WEB32_02570 [WXH37268.1]
CBM16+GH18
  WEB32_21715 [WXH40724.1]
CBM32+GH92+CBM32
  WEB32_26105 [WXH41524.1]
CBM35
  WEB32_20090 [WXH40428.1]
CBM42
  WEB32_11260 [WXH38856.1]
CBM48+GH13
  WEB32_23980 (GlgB) [WXH43457.1]
  WEB32_26365 (TreZ) [WXH41573.1]
  WEB32_24055 (GlgX) [WXH41156.1]
  WEB32_26390 (GlgX) [WXH41578.1]
  WEB32_10070 (PulA) [WXH38641.1]
CBM50
  WEB32_32800 [WXH42760.1]
  WEB32_29710 [WXH42187.1]
  WEB32_31110 [WXH42446.1]
  WEB32_15330 [WXH39585.1]
CBM50+CBM50
  WEB32_01030 [WXH36984.1]
CBMnc
  WEB32_16135 [WXH43357.1]